# Taurine and hypotaurine metabolism - Tunturiibacter psychrotolerans
KEGG pathway tpsc00430
Organism: Tunturiibacter psychrotolerans (Prokaryotes > Bacteria > Acidobacteriota > Tunturiibacter)
Derived from the reference map by orthology, which does not show that the pathway is active here.
Only part of this genome's gene assignments is listed here.
Class: Metabolism > Metabolism of other amino acids

[Reactions]
* Acetyl phosphate <=> Acetate. ATP + Acetate <=> ADP + Acetyl phosphate (R00315, EC 2.7.2.1). Catalysed by acetate kinase: RBB77_20810.
* L-Alanine <=> Pyruvate. L-Alanine + NAD+ + H2O <=> Pyruvate + Ammonia + NADH + H+ (R00396, EC 1.4.1.1). Catalysed by alanine dehydrogenase: ald (RBB77_07695).
